Glycerolipid metabolism in Plantibacter flavus 251
Subsystem of EMBL GEMs Plantibacter flavus 251, a genome-scale metabolic model of Plantibacter flavus 251. It holds 3 reactions and 8 genes.
The model file names no subsystems; reactions are grouped by the subsystem or pathway that their identifiers have in BiGG, VMH, KEGG or MetaCyc, so a group may be only a fragment of its pathway.

reaction | equation | compartment | EC | gene rule | PMID
Alcohol dehydrogenase  glycerol  NADP | D-Glyceraldehyde + H+ + Nicotinamide adenine dinucleotide phosphate - reduced => Glycerol + Nicotinamide adenine dinucleotide phosphate | cytosol | 1.1.1.72 | WP_079002980.1 or WP_079003329.1 or WP_079003542.1 | -
Dihydroxyacetone kinase | ATP + Dihydroxyacetone => ADP + Dihydroxyacetone phosphate + H+ | cytosol | 2.7.1.29 | WP_064294816.1 or WP_079000638.1 | -
D-Glyceraldehyde dehydrogenase | D-Glyceraldehyde + H2O + Nicotinamide adenine dinucleotide => (R)-Glycerate + 2 H+ + Nicotinamide adenine dinucleotide - reduced | cytosol | 1.2.1.3 | WP_079002004.1 or WP_079002719.1 or WP_079002725.1 | -

Genes: WP_079002980.1, WP_079003329.1, WP_079003542.1, WP_064294816.1, WP_079000638.1, WP_079002004.1, WP_079002719.1, WP_079002725.1